Organism: Blastopirellula retiformator. Proteins placed by automatic annotation (unreviewed entries).

Other members. Genes: Enr8_42990 (A0A5C5UWM1), strE (Enr8_10930, A0A5C5VLA7)

Pathway: UDP-alpha-D-xylose biosynthesis (nucleotide-sugar biosynthesis) in Blastopirellula retiformator.
